# Nucleotide excision repair - Glycomyces sp. TRM65418
KEGG pathway gly03420
Organism: Glycomyces sp. TRM65418 (Prokaryotes > Bacteria > Actinomycetota > Glycomyces)
Projected from a reference pathway through KEGG orthologs, so not all of it need apply to this organism.
Class: Genetic Information Processing > Replication and repair

[Genes]
mfd (K3N28_20590): transcription-repair coupling factor [K03723; EC 5.6.2.4]
uvrA (K3N28_14960): excinuclease ABC subunit UvrA [K03701]
uvrB (K3N28_00510): excinuclease ABC subunit UvrB [K03702]
uvrC (K3N28_14635): excinuclease ABC subunit UvrC [K03703]
pcrA (K3N28_11610): DNA helicase PcrA [K03657; EC 5.6.2.4]
K3N28_21105: ATP-dependent DNA helicase UvrD2 [K03657; EC 5.6.2.4]
K3N28_21695: DEAD/DEAH box helicase [K03657; EC 5.6.2.4]
polA (K3N28_00530): DNA polymerase I [K02335; EC 2.7.7.7]
ligA (K3N28_20140): NAD-dependent DNA ligase LigA [K01972; EC 6.5.1.2]
